Ascorbate and aldarate metabolism in Enterocloster aldenensis
Subsystem of 358742.4 (emmamglass/ProbioticsAndWomensHealth), a genome-scale metabolic model of Enterocloster aldenensis. It holds 10 reactions and 21 genes.
The model file names no subsystems; reactions are grouped by the subsystem or pathway that their identifiers have in BiGG, VMH, KEGG or MetaCyc, so a group may be only a fragment of its pathway.
The model names genes by KEGG entries, such as ocn:CUC15_17000. These are probably homologs, not this organism's own genes.

reaction | equation | compartment | EC | gene rule | PMID
rxn07486_c: rxn07486 | L-Ascorbate + Protein N-pros-phosphohistidine ⇌ L-Ascorbate 6-phosphate + Protein histidine | cytosol | 2.7.1.69 | ocn:CUC15_17000 or cbv:U729_507 or lro:LOCK900_0445 or bli:BL01774 or roc:HF520_00300 or strr:EKD16_07085 | -
rxn07492_c: L-ascorbate 6-phosphate lactonase | H2O + L-Ascorbate 6-phosphate ⇌ 3-keto-L-gulonate-6-phosphate | cytosol | 3.1.1.- | obj:EIO64_08655 | -
rxn02122_c: D-Glucuronolactone:NAD+ oxidoreductase | Glucurone + 2 H2O + NAD ⇌ NADH + 3 H+ + D-Glucarate | cytosol | 1.2.1.3 | csh:Closa_1722 | -
rxn01989_c: D-Glucarate hydro-lyase | D-Glucarate ⇌ 5-Dehydro-4-deoxy-D-glucarate + H2O | cytosol | 4.2.1.40 | lacy:A4V08_00885 or lacy:A4V08_00915 or cace:CACET_c11400 | -
rxn01990_c: 5-Dehydro-4-deoxy-D-glucarate tartronate-semialdehyde-lyase | 5-Dehydro-4-deoxy-D-glucarate ⇌ Pyruvate + Tartronate semialdehyde | cytosol | 4.1.2.20 | cso:CLS_16020 | -
rxn02346_c: rxn02346 | Pyruvate + Tartronate semialdehyde ⇌ 2-Dehydro-3-deoxy-D-glucarate | cytosol | 4.1.2.20 | cso:CLS_16020 | -
rxn07845_c: D-glucarate hydro-lyase | D-Glucarate ⇌ 2-Dehydro-3-deoxy-D-glucarate + H2O | cytosol | 4.2.1.40 | lacy:A4V08_00885 or lacy:A4V08_00915 or cace:CACET_c11400 | -
rxn32599_c: D-galactarate hydro-lyase | D-Mucic acid → H2O + 5-Dehydro-4-deoxy-D-glucarate | cytosol | 4.2.1.42 | pmad:BAY61_06940 or enf:AKI40_3173 or lacy:A4V08_00890 or src:M271_46835 or caba:SBC2_17980 | -
rxn32924_c: L-Gulono-1,4-lactone lactonohydrolase | L-Gulonolactone + H2O ⇌ Gulonate + H+ | cytosol | 3.1.1.17, 3.1.1.25 | gmr:GmarT_39380 or mik:FOE78_05070 | -
rxn07490_c: L-Galactose:Nad+ 1-Oxidoreductase | L-Galactose + NAD ⇌ L-Galactono-1,4-lactone + NADH + H+ | cytosol | 1.1.1.122, 1.1.1.316 | pri:PRIO_5047 or palb:EJC50_05875 | -

Genes: ocn:CUC15_17000, cbv:U729_507, lro:LOCK900_0445, bli:BL01774, roc:HF520_00300, strr:EKD16_07085, lacy:A4V08_00885, lacy:A4V08_00915, cace:CACET_c11400, csh:Closa_1722, pmad:BAY61_06940, enf:AKI40_3173, lacy:A4V08_00890, src:M271_46835, caba:SBC2_17980, obj:EIO64_08655, gmr:GmarT_39380, mik:FOE78_05070, pri:PRIO_5047, palb:EJC50_05875, cso:CLS_16020